1-deoxy-D-xylulose 5-phosphate biosynthesis in Desulfobacter latus

Class: Metabolic intermediate biosynthesis. Proteins placed by automatic annotation (unreviewed entries).

Sub-pathway: 1-deoxy-D-xylulose 5-phosphate from D-glyceraldehyde 3-phosphate and pyruvate
Step 1 of 1: 1-deoxy-D-xylulose-5-phosphate synthase (EC 2.2.1.7). Genes: dxs (HXW94_16205, A0A850TG88)
  D-glyceraldehyde 3-phosphate + pyruvate + H(+) = 1-deoxy-D-xylulose 5-phosphate + CO2 [RHEA:12605]
